AGORA2 Enterococcus faecalis ERR1203921: genome-scale metabolic model of Enterococcus faecalis ERR1203921 (version 2.01)
AGORA2 reconstructs the metabolism of human-associated microbes: drafts from KBase/ModelSEED refined with the DEMETER pipeline (Heinken et al. 2023, PMID 36658342).

The model has 1178 reactions, 1020 metabolites and 704 genes. Metabolites by compartment: cytosol 870, extracellular space 150.

Subsystems (reactions, genes):
- Exchange/demand reaction: 165, 122
- Transport, extracellular: 158, 161
- Glycerophospholipid metabolism: 151, 23
- Fatty acid synthesis: 109, 6
- Nucleotide interconversion: 62, 30
- Cell wall biosynthesis: 57, 28
- Glycolysis/gluconeogenesis: 30, 35
- Ubiquinone and other terpenoid-quinone biosynthesis: 24, 6
- Pentose phosphate pathway: 24, 18
- Pyrimidine synthesis: 23, 17
- Folate metabolism: 21, 10
- Peptide metabolism: 18, 2
- Valine, leucine, and isoleucine metabolism: 17, 8
- Pyruvate metabolism: 17, 22
- Pyrimidine catabolism: 15, 10
- Arginine and proline metabolism: 14, 19
- Purine catabolism: 12, 12
- Methionine and cysteine metabolism: 12, 14
- Terpenoid backbone biosynthesis: 12, 5
- Aminosugar metabolism: 11, 16
- Purine synthesis: 11, 13
- Reactions with no subsystem: 11, 11
- Fructose and mannose metabolism: 11, 10
- NAD metabolism: 11, 9
- Vitamin B12 metabolism: 10, 0
- CoA synthesis: 10, 11
- Glycine, serine, alanine, and threonine metabolism: 10, 8
- Starch and sucrose metabolism: 10, 10
- Inositol phosphate metabolism: 9, 6
- Lysine metabolism: 8, 4
- Phenylalanine metabolism: 8, 8
- Citric acid cycle: 7, 5
- Heme synthesis: 7, 2
- Galactose metabolism: 7, 13
- Thiamine metabolism: 7, 7
- Pentose and glucuronate interconversions: 6, 7
- Urea cycle: 5, 4
- Alanine and aspartate metabolism: 5, 6
- Squalene and cholesterol synthesis: 5, 5
- Vitamin B2 metabolism: 5, 5
- Glutamate metabolism: 5, 5
- Propanoate metabolism: 4, 4
- Nucleotide salvage pathway: 4, 4
- Glutathione metabolism: 4, 4
- Cholesterol metabolism: 4, 5
- Tyrosine metabolism: 4, 4
- Vitamin B6 metabolism: 3, 3
- Fatty acid oxidation: 3, 5
- Butanoate metabolism: 3, 2
- Plant polysaccharide degradation: 3, 0
- Glyoxylate and dicarboxylate metabolism: 3, 2
- ROS detoxification: 3, 3
- Nucleotide sugar metabolism: 2, 2
- tRNA Charging: 2, 1
- Unassigned: 2, 5
- Benzoate degradation: 1, 1
- Aminobenzoate degradation: 1, 1
- Ascorbate and aldarate metabolism: 1, 1
- Beta-alanine metabolism: 1, 1
- Biotin metabolism: 1, 3
- Tetrahydrobiopterin metabolism: 1, 1
- Miscellaneous: 1, 0
- Biosynthesis of siderophore group nonribosomal peptides: 1, 1
- Oxidative phosphorylation: 1, 1
- Lipoate metabolism: 1, 2
- Selenoamino acid metabolism: 1, 1
- Lipopolysaccharide biosynthesis: 1, 1
- Others: 1, 1
- Sulfur metabolism: 1, 2